beta-Alanine metabolism - Methylomarinovum caldicuralii
KEGG pathway mcau00410
Organism: Methylomarinovum caldicuralii (Prokaryotes > Bacteria > other Gammaproteobacteria > Methylomarinovum)
The steps and any description are KEGG's general ones. This genome's genes are matched to them by orthology.
Class: Metabolism > Metabolism of other amino acids

[Reactions]
- Propenoyl-CoA <=> 3-Hydroxypropionyl-CoA. 3-Hydroxypropionyl-CoA <=> Propenoyl-CoA + H2O (R03045, EC 4.2.1.17). Catalysed by 3-hydroxyacyl-CoA dehydrogenase / enoyl-CoA hydratase / 3-hydroxybutyryl-CoA epimerase: MIT9_P2362.
- beta-Alanine => Pantothenate. ATP + (R)-Pantoate + beta-Alanine <=> AMP + Diphosphate + Pantothenate (R02473, EC 6.3.2.1). Catalysed by pantoate--beta-alanine ligase: MIT9_P2034.
- L-Aspartate => beta-Alanine. L-Aspartate <=> beta-Alanine + CO2 (R00489, EC 4.1.1.11). Catalysed by aspartate 1-decarboxylase: MIT9_P1063.
